L-methionine biosynthesis via de novo pathway in Roseimaritima multifibrata

Class: Amino-acid biosynthesis. Proteins placed by automatic annotation (unreviewed entries).

Sub-pathway: L-homoserine from L-aspartate
Step 1 of 3: aspartate kinase (EC 2.7.2.4). Genes: lysC (FF011L_38390, A0A517MJH8)
  L-aspartate + ATP = 4-phospho-L-aspartate + ADP [RHEA:23776]
Step 2 of 3: aspartate-semialdehyde dehydrogenase (EC 1.2.1.11). Genes: asd (FF011L_46450, A0A517MLS7)
  L-aspartate 4-semialdehyde + phosphate + NADP(+) = 4-phospho-L-aspartate + NADPH + H(+) [RHEA:24284]
Step 3 of 3: homoserine dehydrogenase (EC 1.1.1.3). Genes: hom (FF011L_16340, A0A517MDB3)
  L-homoserine + NADP(+) = L-aspartate 4-semialdehyde + NADPH + H(+) [RHEA:15761]

Sub-pathway: L-methionine from L-homocysteine (MetH route)
Step 1 of 1: methionine synthase (EC 2.1.1.13). Genes: metH (FF011L_08260, A0A517MB26)
  (6S)-5-methyl-5,6,7,8-tetrahydrofolate + L-homocysteine = (6S)-5,6,7,8-tetrahydrofolate + L-methionine [RHEA:11172]
